Paenibacillus sp. E222
======================

Carbohydrate-active enzymes of this genome, by CAZy family (locus or protein name [GenBank protein]).
Taxonomy ID: 2748863
Lineage: cellular organisms; Bacteria; Bacillati; Bacillota; Bacilli; Caryophanales; Paenibacillaceae; Paenibacillus; unclassified Paenibacillus
Glycoside Hydrolases (GH) in 214 proteins; GlycosylTransferases (GT) in 58 proteins; Polysaccharide Lyases (PL) in 17 proteins; Carbohydrate Esterases (CE) in 19 proteins; Auxiliary Activitys (AA) in 1 proteins; Carbohydrate-Binding Modules (CBM) in 83 proteins

GH1
  HW560_12945 [QLG42747.1]
  HW560_18185 (AscB) [QLG39846.1]
  HW560_10130 [QLG38434.1]
  HW560_17770 [QLG39773.1]
  HW560_20715 [QLG40295.1]
  HW560_24710 (AscB) [QLG40993.1]
  HW560_20510 [QLG40259.1]
  HW560_13850 [QLG39072.1]
  HW560_24375 [QLG40933.1]
  HW560_13855 [QLG39073.1]
  HW560_18240 (AscB) [QLG39857.1]
  HW560_04080 [QLG37377.1]
GH2
  HW560_27655 [QLG41524.1]
  HW560_27245 [QLG41449.1]
  HW560_24090 [QLG42947.1]
  HW560_25815 [QLG41186.1]
  HW560_19725 [QLG40119.1]
  HW560_22215 [QLG40546.1]
  HW560_22195 [QLG40543.1]
  HW560_22045 [QLG40518.1]
  HW560_23795 [QLG40830.1]
  HW560_23045 [QLG40695.1]
  HW560_21100 [QLG40359.1]
GH2+CBM6+CBM6
  HW560_00390 [QLG36749.1]
GH3
  HW560_14195 (NagZ) [QLG42780.1]
  HW560_28995 (BglX) [QLG41762.1]
  HW560_16745 (NagZ) [QLG42825.1]
  HW560_21940 [QLG42915.1]
  HW560_22110 [QLG42917.1]
  HW560_25010 (NagZ) [QLG42969.1]
  HW560_11195 [QLG38613.1]
  HW560_21110 [QLG40361.1]
  HW560_19860 [QLG40145.1]
  HW560_04265 [QLG37409.1]
  HW560_03535 (NagZ) [QLG37319.1]
  HW560_21980 [QLG40505.1]
  HW560_21950 [QLG40499.1]
  HW560_21725 [QLG40466.1]
  HW560_04210 [QLG37400.1]
  HW560_20785 [QLG40307.1]
  HW560_22030 [QLG40515.1]
GH3+CBM6
  HW560_27470 [QLG41489.1]
  HW560_07800 [QLG38026.1]
GH4
  HW560_02280 [QLG37089.1]
  HW560_33180 [QLG42498.1]
  HW560_23280 (MelA) [QLG40738.1]
  HW560_19910 [QLG40153.1]
  HW560_04125 [QLG37385.1]
GH5
  HW560_24770 [QLG41005.1]
  HW560_23085 [QLG40702.1]
GH5+CBM13
  HW560_20090 [QLG42875.1]
GH5+CBM46
  HW560_06460 [QLG37786.1]
  HW560_24720 [QLG40995.1]
GH5+CBM92
  HW560_07835 [QLG38033.1]
GH6+CBM3
  HW560_33200 [QLG42501.1]
GH8
  HW560_02285 [QLG37090.1]
  HW560_20120 [QLG40189.1]
GH9+CBM3+CBM3
  HW560_32430 [QLG43099.1]
GH10
  HW560_20730 (fragment) [QLG40298.1]
  HW560_06225 [QLG37741.1]
  HW560_20425 [QLG40244.1]
GH11
  HW560_23355 [QLG40752.1]
GH12
  HW560_25460 [QLG42979.1]
GH13
  HW560_23925 [QLG40854.1]
  HW560_10195 [QLG38446.1]
  HW560_25385 [QLG41110.1]
  HW560_07515 [QLG37972.1]
  HW560_25370 (TreC) [QLG41107.1]
GH13+CBM20
  HW560_00425 [QLG36756.1]
GH16
  HW560_20580 [QLG40271.1]
GH16+CBM13
  HW560_24290 [QLG40917.1]
GH18
  HW560_25880 [QLG42988.1]
  HW560_32345 [QLG42344.1]
  HW560_10585 [QLG38518.1]
  HW560_23725 [QLG40817.1]
GH18+CBM12
  HW560_06625 [QLG37814.1]
GH18+CBM92
  HW560_08450 [QLG42679.1]
GH20
  HW560_14190 (fragment) [QLG39128.1]
GH23
  HW560_28505 [QLG41670.1]
  HW560_15110 [QLG39292.1]
GH24
  HW560_06300 [QLG37756.1]
  HW560_15795 [QLG39410.1]
GH25
  HW560_32060 [QLG42293.1]
GH26
  HW560_29765 [QLG41902.1]
GH27
  HW560_01145 [QLG36889.1]
  HW560_27820 [QLG41554.1]
GH28
  HW560_03275 [QLG37272.1]
GH29
  HW560_24300 [QLG42953.1]
  HW560_32360 [QLG42347.1]
  HW560_04250 (fragment) [QLG42611.1]
  HW560_04235 [QLG37404.1]
GH30
  HW560_13615 [QLG42765.1]
  HW560_24325 [QLG40923.1]
  HW560_23900 [QLG40849.1]
  HW560_20135 [QLG40191.1]
  HW560_06230 [QLG37742.1]
GH30+CBM13
  HW560_13630 [QLG39030.1]
GH31
  HW560_27480 (YicI) [QLG41491.1]
GH32
  HW560_21545 [QLG40434.1]
  HW560_07640 [QLG37996.1]
  HW560_24740 [QLG40999.1]
  HW560_09925 [QLG38398.1]
  HW560_21520 [QLG40431.1]
  HW560_21525 [QLG40432.1]
GH35
  HW560_13620 [QLG42766.1]
GH36
  HW560_31540 [QLG42198.1]
  HW560_27785 [QLG41547.1]
  HW560_27765 [QLG41543.1]
GH38
  HW560_13215 [QLG42754.1]
  HW560_11200 [QLG38614.1]
  HW560_11215 [QLG38617.1]
  HW560_23460 [QLG40771.1]
  HW560_23595 [QLG40798.1]
  HW560_04205 [QLG37399.1]
GH39
  HW560_20775 [QLG42889.1]
  HW560_22205 [QLG40544.1]
GH42
  HW560_27525 [QLG43009.1]
  HW560_27300 [QLG41459.1]
  HW560_08185 [QLG38098.1]
  HW560_25810 [QLG41185.1]
GH43
  HW560_32280 [QLG42333.1]
  HW560_32305 [QLG43097.1]
  HW560_32285 [QLG43096.1]
  HW560_29655 [QLG41883.1]
  HW560_24470 [QLG40950.1]
  HW560_21990 [QLG40507.1]
GH43+CBM13
  HW560_06945 [QLG37870.1]
GH43+CBM22+CBM91
  HW560_14140 [QLG39120.1]
GH43+CBM32+CBM42
  HW560_06195 [QLG37735.1]
GH43+CBM35
  HW560_24085 [QLG40883.1]
GH43+CBM42
  HW560_13625 [QLG39029.1]
GH43+CBM6
  HW560_33005 [QLG42465.1]
  HW560_20010 [QLG40172.1]
GH43+CBM6+CBM36
  HW560_14135 [QLG39119.1]
GH43+CBM6+CBM66
  HW560_23430 [QLG42935.1]
GH43+CBM91
  HW560_32335 [QLG42342.1]
  HW560_32980 [QLG42461.1]
  HW560_20020 [QLG40174.1]
  HW560_13085 [QLG38939.1]
  HW560_20420 [QLG40243.1]
  HW560_21795 [QLG40476.1]
GH43+CBMnc+CBM84
  HW560_18600 [QLG39921.1]
GH48+CBM3
  HW560_32425 [QLG42359.1]
GH51
  HW560_20570 [QLG42885.1]
  HW560_32410 [QLG42356.1]
  HW560_24465 [QLG40949.1]
  HW560_04815 [QLG37492.1]
GH52
  HW560_22465 [QLG40593.1]
GH53
  HW560_27530 [QLG43010.1]
  HW560_11085 [QLG38592.1]
GH65
  HW560_10165 [QLG38441.1]
GH67
  HW560_22460 [QLG40592.1]
GH74+CBM3
  HW560_27275 [QLG41454.1]
GH76
  HW560_23615 [QLG40802.1]
GH78
  HW560_22025 [QLG40514.1]
  HW560_08020 [QLG38069.1]
  HW560_22050 [QLG40519.1]
GH85
  HW560_11165 [QLG38608.1]
GH85+CBM32
  HW560_13245 [QLG38966.1]
GH88
  HW560_22340 [QLG40569.1]
  HW560_03490 [QLG37311.1]
  HW560_22165 [QLG40538.1]
  HW560_04355 [QLG37421.1]
GH94
  HW560_28990 [QLG41761.1]
  HW560_08135 [QLG38088.1]
GH95
  HW560_27780 [QLG41546.1]
  HW560_27740 [QLG41538.1]
  HW560_27790 [QLG41548.1]
  HW560_10125 [QLG38433.1]
GH105
  HW560_01100 [QLG36880.1]
  HW560_11915 [QLG42731.1]
  HW560_21785 [QLG42910.1]
  HW560_12815 [QLG38889.1]
  HW560_04050 [QLG37373.1]
  HW560_25940 [QLG41208.1]
  HW560_06610 [QLG37812.1]
GH106
  HW560_22035 [QLG40516.1]
  HW560_11905 [QLG38740.1]
  HW560_23570 [QLG40793.1]
GH109
  HW560_01030 [QLG36866.1]
GH110
  HW560_27795 [QLG41549.1]
GH112
  HW560_01095 (GnpA) [QLG36879.1]
GH120
  HW560_05775 [QLG37660.1]
GH125
  HW560_32630 [QLG42397.1]
  HW560_11205 [QLG38615.1]
GH126
  HW560_06550 [QLG37802.1]
GH127
  HW560_23155 [QLG40716.1]
GH130
  HW560_06985 [QLG37878.1]
  HW560_07010 [QLG37883.1]
GH146
  HW560_00485 [QLG36767.1]
GH151
  HW560_23980 [QLG40864.1]
GH171
  HW560_03540 [QLG37320.1]
GH172
  HW560_21540 [QLG40433.1]
GH193
  HW560_20660 [QLG40286.1]
GHnc
  HW560_25685 [QLG41162.1]
GT1
  HW560_24365 [QLG40931.1]
  HW560_20195 [QLG40200.1]
  HW560_04390 [QLG37427.1]
GT2
  HW560_00855 [QLG36835.1]
  HW560_11370 [QLG42720.1]
  HW560_11375 [QLG42721.1]
  HW560_31910 [QLG42267.1]
  HW560_10275 [QLG42705.1]
  HW560_04380 [QLG42618.1]
  HW560_29430 [QLG41840.1]
  HW560_30855 [QLG43067.1]
  HW560_30170 [QLG41972.1]
  HW560_07325 [QLG42659.1]
  HW560_07300 [QLG37937.1]
  HW560_24180 [QLG40899.1]
  HW560_05860 [QLG37677.1]
  HW560_06560 [QLG37804.1]
  HW560_16375 [QLG39516.1]
  HW560_11635 [QLG38691.1]
  HW560_10280 [QLG38460.1]
  HW560_08825 [QLG38215.1]
  HW560_24245 [QLG40909.1]
  HW560_11380 [QLG38647.1]
  HW560_08365 [QLG38130.1]
  HW560_07305 [QLG37938.1]
  HW560_11630 [QLG38690.1]
  HW560_05855 [QLG37676.1]
  HW560_11395 [QLG38650.1]
  HW560_24635 [QLG40979.1]
GT4
  HW560_31925 [QLG43088.1]
  HW560_31915 [QLG42268.1]
  HW560_31920 [QLG42269.1]
  HW560_29970 [QLG41936.1]
  HW560_27865 [QLG41561.1]
  HW560_31935 [QLG42271.1]
  HW560_12855 [QLG38897.1]
  HW560_17605 (BshA) [QLG39742.1]
  HW560_07320 [QLG37940.1]
  HW560_07055 [QLG37891.1]
  HW560_11605 [QLG38685.1]
  HW560_11645 [QLG38693.1]
  HW560_11660 [QLG38696.1]
GT5
  HW560_19190 (GlgA) [QLG40023.1]
GT26
  HW560_03835 [QLG37354.1]
  HW560_08615 [QLG38176.1]
GT28
  HW560_32000 [QLG42283.1]
  HW560_29440 [QLG41842.1]
  HW560_15280 (MurG) [QLG39325.1]
  HW560_03040 [QLG37228.1]
GT35
  HW560_25395 [QLG41112.1]
GT51
  HW560_30945 [QLG42101.1]
  HW560_18470 [QLG39899.1]
  HW560_04835 [QLG37496.1]
  HW560_16095 [QLG39464.1]
GT119
  HW560_15275 (SpovE) [QLG39324.1]
  HW560_16145 (FtsW) [QLG39474.1]
  HW560_08445 [QLG38144.1]
  HW560_08440 [QLG38143.1]
PL1
  HW560_06975 [QLG37876.1]
  HW560_13935 [QLG39087.1]
PL1+CBM108+CE8
  HW560_21790 [QLG40475.1]
PL3
  HW560_00695 [QLG36808.1]
PL4
  HW560_06100 [QLG37717.1]
PL9
  HW560_23270 [QLG40737.1]
  HW560_14025 [QLG39102.1]
  HW560_16575 [QLG39550.1]
PL10
  HW560_27830 (PelA) [QLG41555.1]
PL11
  HW560_02815 [QLG37185.1]
  HW560_29690 [QLG41889.1]
  HW560_33195 [QLG43108.1]
PL15
  HW560_33045 [QLG42473.1]
PL33
  HW560_03500 [QLG37313.1]
PLnc
  HW560_27100 (fragment) [QLG41423.1]
CE2
  HW560_06165 [QLG37730.1]
CE4
  HW560_01750 [QLG36992.1]
  HW560_27620 [QLG41517.1]
  HW560_14285 [QLG42783.1]
  HW560_28850 (PdaA) [QLG41736.1]
  HW560_17285 [QLG39681.1]
  HW560_04405 [QLG37430.1]
  HW560_19225 [QLG40030.1]
  HW560_09470 (PdaB) [QLG38332.1]
  HW560_25195 [QLG41079.1]
  HW560_12635 [QLG38855.1]
CE4+CBM36
  HW560_26035 [QLG41225.1]
CE8
  HW560_06615 [QLG37813.1]
CE9
  HW560_11845 (NagA) [QLG42728.1]
CE12
  HW560_01860 (fragment) [QLG42571.1]
  HW560_25275 [QLG41092.1]
CE12+PL11
  HW560_06795 [QLG37843.1]
CE14
  HW560_17600 (Bshb1) [QLG39741.1]
AA10+CBM12
  HW560_01090 [QLG36878.1]
CBM6+GH195
  HW560_23440 [QLG40767.1]
CBM9
  HW560_01215 [QLG42560.1]
CBM9+CBM9
  HW560_20735 (fragment) [QLG40299.1]
CBM12+GH18
  HW560_06620 [QLG42647.1]
CBM22+CBM22+CBM22+GH10+CBM9
  HW560_01220 [QLG36901.1]
CBM22+GH10
  HW560_20725 (fragment) [QLG40297.1]
CBM32
  HW560_22325 [QLG40566.1]
CBM32+CBM32+GH87
  HW560_23910 [QLG40851.1]
CBM32+GH53+CBM32
  HW560_17945 [QLG39806.1]
CBM34+GH13
  HW560_02915 [QLG37204.1]
  HW560_00405 [QLG36752.1]
  HW560_19200 [QLG40025.1]
CBM35+CBM35+CBM35+GH36
  HW560_27770 [QLG41544.1]
CBM35+GH26+CBM3
  HW560_19610 [QLG42866.1]
CBM48+GH13
  HW560_19185 (GlgB) [QLG42858.1]
  HW560_12830 (PulA) [QLG38892.1]
  HW560_12825 (PulA) [QLG38891.1]
CBM50
  HW560_02975 [QLG37215.1]
  HW560_32205 [QLG42320.1]
  HW560_32115 [QLG43092.1]
  HW560_18900 [QLG39969.1]
  HW560_19220 [QLG40029.1]
  HW560_05605 [QLG37630.1]
CBM50+CBM50
  HW560_28250 [QLG43022.1]
  HW560_12270 [QLG38803.1]
CBM54
  HW560_00610 [QLG36791.1]
  HW560_03830 [QLG37353.1]
CBM54+GH16+CBM4+CBM4+CBM6+CBM4+CBM4
  HW560_20610 [QLG40276.1]
CBM63
  HW560_13745 [QLG39051.1]
CBM66+CBM66+GH32+CBM66+CBM13
  HW560_07650 [QLG37998.1]
CBM66+GH43
  HW560_24875 [QLG41021.1]
CBM67+GH78
  HW560_21735 [QLG40468.1]
  HW560_18200 [QLG39849.1]
CBM96+CBM32+PL44
  HW560_33035 [QLG42471.1]
CBM108
  HW560_22155 [QLG40536.1]
CBMnc
  HW560_32355 [QLG42346.1]